Cofactor and Prosthetic Group Biosynthesis in Microbacterium azadirachtae ARN176
Subsystem of EMBL GEMs Microbacterium azadirachtae ARN176, a genome-scale metabolic model of Microbacterium azadirachtae ARN176. It holds 113 reactions and 99 genes.
The model file names no subsystems; reactions are grouped by the subsystem or pathway that their identifiers have in BiGG, VMH, KEGG or MetaCyc, so a group may be only a fragment of its pathway.

1. 4-aminobenzoate synthase (ADCL), EC 4.1.3.38
   4-amino-4-deoxychorismate -> 4-Aminobenzoate + H+ + Pyruvate  (cytosol)
   Genes: WP_045273057.1 or WP_045273441.1

2. Dihydropteroate synthase (DHPS2), EC 2.5.1.15
   4-Aminobenzoate + 6-hydroxymethyl-dihydropterin pyrophosphate -> Dihydropteroate + Diphosphate  (cytosol)
   Genes: WP_045272722.1

3. Dihydrofolate synthase (DHFS), EC 6.3.2.17
   ATP + Dihydropteroate + L-Glutamate -> ADP + 7,8-Dihydrofolate + H+ + Phosphate  (cytosol)
   Genes: WP_045272654.1

4. Dihydrofolate reductase (DHFR), EC 1.5.1.3
   7,8-Dihydrofolate + H+ + NADPH <-> NADP+ + 5,6,7,8-Tetrahydrofolate  (cytosol)
   Genes: WP_045273782.1

5. 1-deoxy-D-xylulose 5-phosphate synthase (DXPS), EC 2.2.1.7
   Glyceraldehyde 3-phosphate + H+ + Pyruvate -> CO2 + 1-deoxy-D-xylulose 5-phosphate  (cytosol)
   Genes: WP_045273008.1

6. 1-deoxy-D-xylulose reductoisomerase (DXPRIi), EC 1.1.1.267
   1-deoxy-D-xylulose 5-phosphate + H+ + NADPH -> 2-C-methyl-D-erythritol 4-phosphate + NADP+  (cytosol)
   Genes: WP_045273857.1

7. 2-C-methyl-D-erythritol 4-phosphate cytidylyltransferase (MEPCT), EC 2.7.7.60
   2-C-methyl-D-erythritol 4-phosphate + CTP + H+ -> 4-(cytidine 5'-diphospho)-2-C-methyl-D-erythritol + Diphosphate  (cytosol)
   Genes: WP_045273465.1

8. 4-(cytidine 5'-diphospho)-2-C-methyl-D-erythritol kinase (CDPMEK), EC 2.7.1.148
   4-(cytidine 5'-diphospho)-2-C-methyl-D-erythritol + ATP -> 2-phospho-4-(cytidine 5'-diphospho)-2-C-methyl-D-erythritol + ADP + H+  (cytosol)
   Genes: WP_045272156.1

9. 2-C-methyl-D-erythritol 2,4-cyclodiphosphate synthase (MECDPS), EC 4.6.1.12
   2-phospho-4-(cytidine 5'-diphospho)-2-C-methyl-D-erythritol -> 2-C-methyl-D-erythritol 2,4-cyclodiphosphate + CMP  (cytosol)
   Genes: WP_045273465.1

10. 2C-methyl-D-erythritol 2,4 cyclodiphosphate dehydratase (MECDPDH2)
   2-C-methyl-D-erythritol 2,4-cyclodiphosphate + NADH -> 1-hydroxy-2-methyl-2-(E)-butenyl 4-diphosphate + H2O + NAD+  (cytosol)
   Genes: WP_045273854.1

11. 1-hydroxy-2-methyl-2-(E)-butenyl 4-diphosphate reductase (dmpp) (DMPPS), EC 1.17.1.2
   H+ + 1-hydroxy-2-methyl-2-(E)-butenyl 4-diphosphate + NADH -> Dimethylallyl diphosphate + H2O + NAD+  (cytosol)
   Genes: WP_045272346.1 or WP_045272506.1

12. Dimethylallyltranstransferase (DMATT), EC 2.5.1.1
   Dimethylallyl diphosphate + Isopentenyl diphosphate -> Geranyl diphosphate + Diphosphate  (cytosol)
   Genes: WP_045271016.1 or WP_045272462.1

13. Geranyltranstransferase (GRTT), EC 2.5.1.10
   Geranyl diphosphate + Isopentenyl diphosphate -> Farnesyl diphosphate + Diphosphate  (cytosol)
   Genes: WP_045271016.1 or WP_045272185.1

14. Octaprenyl pyrophosphate synthase (OCTDPS), EC 2.5.1.90
   Farnesyl diphosphate + 5 Isopentenyl diphosphate -> All-trans-Octaprenyl diphosphate + 5 Diphosphate  (cytosol)
   Genes: WP_045271016.1

15. 1,4-dihydroxy-2-naphthoate octaprenyltransferase (DHNAOT)
   1,4-Dihydroxy-2-naphthoate + All-trans-Octaprenyl diphosphate -> 2-Demethylmenaquinone 8 + CO2 + H+ + Diphosphate  (cytosol)
   Genes: WP_045270271.1

16. S-adenosylmethione:2-demethylmenaquinone methyltransferase (AMMQT8_2)
   2-Demethylmenaquinone 8 + S-Adenosyl-L-methionine -> S-Adenosyl-L-homocysteine + H+ + Menaquinone 8  (cytosol)
   Genes: WP_045271134.1 or WP_045272021.1 or WP_052680116.1

17. L-aspartate oxidase (ASPO4)
   L-Aspartate + Menaquinone 8 -> H+ + Iminoaspartate + Menaquinol 8  (cytosol)
   Genes: WP_045272217.1

18. Quinolinate synthase (QULNS), EC 2.5.1.72
   Dihydroxyacetone phosphate + Iminoaspartate -> 2 H2O + Phosphate + Quinolinate  (cytosol)
   Genes: WP_045272218.1

19. Nicotinate-nucleotide diphosphorylase (carboxylating) (NNDPR), EC 2.4.2.19
   2 H+ + 5-Phospho-alpha-D-ribose 1-diphosphate + Quinolinate -> CO2 + Nicotinate D-ribonucleotide + Diphosphate  (cytosol)
   Genes: WP_045272216.1

20. 1-hydroxy-2-methyl-2-(E)-butenyl 4-diphosphate reductase (ipdp) (IPDPS), EC 1.17.1.2
   H+ + 1-hydroxy-2-methyl-2-(E)-butenyl 4-diphosphate + NADH -> H2O + Isopentenyl diphosphate + NAD+  (cytosol)
   Genes: WP_045272346.1 or WP_045272506.1

21. Pyridoxine 5'-phosphate synthase (PDX5PS)
   1-deoxy-D-xylulose 5-phosphate + NAD+ + O-Phospho-4-hydroxy-L-threonine -> CO2 + H+ + 2 H2O + NADH + Pyridoxine 5'-phosphate + Phosphate  (cytosol)

22. Pyridoxine 5'-phosphate oxidase (PDX5POi), EC 1.4.3.5
   O2 + Pyridoxine 5'-phosphate -> Hydrogen peroxide + Pyridoxal 5'-phosphate  (cytosol)
   Genes: WP_045273844.1

23. Pyridoxal 5-phosphate phosphatase (PYDXPP), EC 3.1.3.74
   H2O + Pyridoxal 5'-phosphate -> Phosphate + Pyridoxal  (cytosol)
   Genes: WP_045271205.1 or WP_045271254.1 or WP_045272732.1 or WP_045273289.1

24. Pyridoxal kinase (PYDXK), EC 2.7.1.35
   ATP + Pyridoxal -> ADP + H+ + Pyridoxal 5'-phosphate  (cytosol)
   Genes: WP_045273289.1

25. Pyridoxine 5-phosphate phosphatase (PDXPP), EC 3.1.3.74
   H2O + Pyridoxine 5'-phosphate -> Phosphate + Pyridoxine  (cytosol)
   Genes: WP_045271205.1 or WP_045272732.1 or WP_045273289.1

26. Pyridoxine kinase (PYDXNK), EC 2.7.1.35
   ATP + Pyridoxine -> ADP + H+ + Pyridoxine 5'-phosphate  (cytosol)
   Genes: WP_045273289.1

27. S-adenosylmethione:2-demthylmenaquinole methyltransferase (menaquinone 8) (AMMQLT8), EC 2.1.1.163
   2-Demethylmenaquinol 8 + S-Adenosyl-L-methionine -> S-Adenosyl-L-homocysteine + H+ + Menaquinol 8  (cytosol)
   Genes: WP_045271134.1 or WP_082076713.1

28. Aspartate 1-decarboxylase (ASP1DC), EC 4.1.1.15
   L-Aspartate + H+ -> Beta-Alanine + CO2  (cytosol)
   Genes: WP_045270902.1 or WP_045271652.1

29. Pantothenate synthase (PANTS), EC 6.3.2.1
   Beta-Alanine + ATP + (R)-Pantoate -> AMP + H+ + (R)-Pantothenate + Diphosphate  (cytosol)
   Genes: WP_045271651.1

30. Pantothenate kinase (PNTK), EC 2.7.1.33
   ATP + (R)-Pantothenate -> D-4'-Phosphopantothenate + ADP + H+  (cytosol)
   Genes: WP_045273352.1

31. Phosphopantothenate-cysteine ligase (PPNCL2), EC 6.3.2.5
   D-4'-Phosphopantothenate + CTP + L-Cysteine -> N-((R)-4-Phosphopantothenoyl)-L-cysteine + CMP + H+ + Diphosphate  (cytosol)
   Genes: WP_045270965.1

32. Phosphopantothenoylcysteine decarboxylase (PPCDC), EC 4.1.1.36
   N-((R)-4-Phosphopantothenoyl)-L-cysteine + H+ -> CO2 + Pantetheine 4'-phosphate  (cytosol)
   Genes: WP_045270965.1

33. Pantetheine-phosphate adenylyltransferase (PTPATi), EC 2.7.7.3
   ATP + H+ + Pantetheine 4'-phosphate -> Dephospho-CoA + Diphosphate  (cytosol)
   Genes: WP_045273263.1

34. Dephospho-CoA kinase (DPCOAK), EC 2.7.1.24
   ATP + Dephospho-CoA -> ADP + CoA + H+  (cytosol)
   Genes: WP_045272508.1

35. L-aspartate oxidase (ASPO3)
   L-Aspartate + Ubiquinone-8 -> H+ + Iminoaspartate + Ubiquinol-8  (cytosol)
   Genes: WP_045272217.1

36. L-aspartate oxidase (ASPO5), EC 1.5.99
   L-Aspartate + Fumarate -> H+ + Iminoaspartate + Succinate  (cytosol)
   Genes: WP_045272217.1

37. L-aspartate oxidase (ASPO6), EC 1.4.3.16
   L-Aspartate + O2 -> H+ + Hydrogen peroxide + Iminoaspartate  (cytosol)
   Genes: WP_045272217.1

38. Biotin synthase (BTS3r), EC 2.8.1.6
   Dethiobiotin + 2 Sulfur <-> Biotin + Hydrogen sulfide  (cytosol)

39. 3,4-Dihydroxy-2-butanone-4-phosphate synthase (DB4PS), EC 4.1.99.12
   D-Ribulose 5-phosphate -> 3,4-dihydroxy-2-butanone 4-phosphate + Formate + H+  (cytosol)
   Genes: WP_045270866.1

40. Riboflavin synthase (RBFSa), EC 2.5.1.78
   4-(1-D-Ribitylamino)-5-aminouracil + 3,4-dihydroxy-2-butanone 4-phosphate -> 6,7-Dimethyl-8-(1-D-ribityl)lumazine + 2 H2O + Phosphate  (cytosol)
   Genes: WP_045273801.1 or (WP_045270865.1 and WP_045270867.1)

41. Riboflavin synthase (RBFSb), EC 2.5.1.9
   2 6,7-Dimethyl-8-(1-D-ribityl)lumazine -> 4-(1-D-Ribitylamino)-5-aminouracil + Riboflavin  (cytosol)
   Genes: WP_045273801.1 or (WP_045270865.1 and WP_045270867.1)

42. Riboflavin kinase (RBFK), EC 2.7.1.26
   ATP + Riboflavin -> ADP + FMN + H+  (cytosol)
   Genes: WP_045273315.1 or WP_045273834.1

43. FMN adenylyltransferase (FMNAT), EC 2.7.7.2
   ATP + FMN + H+ -> FAD + Diphosphate  (cytosol)
   Genes: WP_045273834.1

44. FMN reductase (FMNRx), EC 1.5.1.42
   FMN + H+ + NADH -> Reduced FMN + NAD+  (cytosol)
   Genes: WP_045270250.1 or WP_045273480.1 or WP_045273802.1

45. FMN reductase (FMNRx2), EC 1.5.1.39
   FMN + H+ + NADPH -> Reduced FMN + NADP+  (cytosol)
   Genes: WP_045273480.1 or WP_045273802.1

46. Erythrose 4-phosphate dehydrogenase (E4PD), EC 1.2.1.72
   D-Erythrose 4-phosphate + H2O + NAD+ <-> 4-Phospho-D-erythronate + 2 H+ + NADH  (cytosol)

47. Erythronate 4-phosphate (4per) dehydrogenase (PERD), EC 1.1.1.290
   4-Phospho-D-erythronate + NAD+ <-> H+ + NADH + 2-Oxo-3-hydroxy-4-phosphobutanoate  (cytosol)
   Genes: WP_045270786.1

48. O-Phospho-4-hydroxy-L-threonine:2-oxoglutarate aminotransferase (OHPBAT), EC 2.6.1.52
   L-Glutamate + 2-Oxo-3-hydroxy-4-phosphobutanoate <-> 2-Oxoglutarate + O-Phospho-4-hydroxy-L-threonine  (cytosol)
   Genes: WP_045273486.1

49. 2-oxoglutarate decarboxylase (OXGDC2), EC 4.1.1.71
   2-Oxoglutarate + H+ + Thiamine diphosphate -> CO2 + Succinate semialdehyde-thiamin diphosphate anion  (cytosol)
   Genes: WP_082076539.1

50. 2-succinyl-6-hydroxy-2,4-cyclohexadiene 1-carboxylate synthase (SHCHCS2)
   Isochorismate + Succinate semialdehyde-thiamin diphosphate anion -> 2-Succinyl-6-hydroxy-2,4-cyclohexadiene-1-carboxylate + Pyruvate + Thiamine diphosphate  (cytosol)
   Genes: WP_082076539.1

51. O-succinylbenzoate-CoA synthase (SUCBZS), EC 4.2.1.113
   2-Succinyl-6-hydroxy-2,4-cyclohexadiene-1-carboxylate -> H2O + O-Succinylbenzoate  (cytosol)
   Genes: WP_045270276.1 or WP_045271968.1

52. O-succinylbenzoate-CoA ligase (SUCBZL), EC 6.2.1.26
   ATP + CoA + O-Succinylbenzoate -> AMP + Diphosphate + O-Succinylbenzoyl-CoA  (cytosol)
   Genes: WP_045270279.1

53. Naphthoate synthase (NPHS), EC 4.1.3.36
   O-Succinylbenzoyl-CoA -> CoA + 1,4-Dihydroxy-2-naphthoate  (cytosol)
   Genes: WP_045270278.1

54. FAD reductase (FADRx), EC 1.5.1.45
   FAD + H+ + NADH -> FADH2 + NAD+  (cytosol)
   Genes: WP_045272319.1

55. GDP diphosphokinase (GDPDPK), EC 2.7.6.5
   ATP + GDP -> AMP + H+ + Guanosine 3',5'-bis(diphosphate)  (cytosol)

56. Guanosine-3',5'-bis(diphosphate) 3'-diphosphatase (PPGPPDP), EC 3.1.7.2
   H2O + Guanosine 3',5'-bis(diphosphate) -> GDP + Diphosphate  (cytosol)
   Genes: WP_045270460.1

57. Glutathione oxidoreductase (GTHOr), EC 1.8.1.7
   Oxidized glutathione + H+ + NADPH <-> 2 Reduced glutathione + NADP+  (cytosol)

58. GTP cyclohydrolase I (GTPCI), EC 3.5.4.16
   GTP + H2O -> 2-Amino-4-hydroxy-6-(erythro-1,2,3-trihydroxypropyl)dihydropteridine triphosphate + Formate + H+  (cytosol)
   Genes: WP_045272721.1

59. Dihydroneopterin triphosphate pyrophosphatase (DNTPPA), EC 3.6.1.67
   2-Amino-4-hydroxy-6-(erythro-1,2,3-trihydroxypropyl)dihydropteridine triphosphate + H2O -> Dihydroneopterin monophosphate + H+ + Diphosphate  (cytosol)
   Genes: WP_045271307.1 or WP_045272387.1 or WP_045272486.1 or WP_082076694.1

60. Dihydroneopterin monophosphate dephosphorylase (DNMPPA), EC 3.6.1.-
   Dihydroneopterin monophosphate + H2O -> Dihydroneopterin + Phosphate  (cytosol)
   Genes: WP_045272018.1 or WP_082076694.1

61. Dihydroneopterin aldolase reversible (DHNPA2r), EC 4.1.2.25
   Dihydroneopterin <-> 6-hydroxymethyl dihydropterin + Glycolaldehyde  (cytosol)
   Genes: WP_045272723.1

62. 6-hydroxymethyl-dihydropterin pyrophosphokinase (HPPK2), EC 2.7.6.3
   6-hydroxymethyl dihydropterin + ATP -> 6-hydroxymethyl-dihydropterin pyrophosphate + AMP + H+  (cytosol)
   Genes: WP_045272724.1

63. GTP cyclohydrolase II (25drapp) (GTPCII2), EC 3.5.4.25
   GTP + 3 H2O -> 2,5-Diamino-6-(ribosylamino)-4-(3H)-pyrimidinone 5'-phosphate + Formate + 2 H+ + Diphosphate  (cytosol)
   Genes: WP_045270866.1

64. Diaminohydroxyphosphoribosylaminopryrimidine deaminase (25drapp) (DHPPDA2), EC 3.5.4.26
   2,5-Diamino-6-(ribosylamino)-4-(3H)-pyrimidinone 5'-phosphate + H+ + H2O -> 5-Amino-6-(5'-phosphoribosylamino)uracil + Ammonium  (cytosol)
   Genes: WP_045270864.1

65. 5-amino-6-(5-phosphoribosylamino)uracil reductase (APRAUR), EC 1.1.1.193
   5-Amino-6-(5'-phosphoribosylamino)uracil + H+ + NADPH -> 5-Amino-6-(5'-phosphoribitylamino)uracil + NADP+  (cytosol)

66. Pyrimidine phosphatase (PMDPHT), EC 3.1.3.-
   5-Amino-6-(5'-phosphoribitylamino)uracil + H2O -> 4-(1-D-Ribitylamino)-5-aminouracil + Phosphate  (cytosol)

67. GTP diphosphokinase (GTPDPK), EC 2.7.6.5
   ATP + GTP -> AMP + Guanosine 3'-diphosphate 5'-triphosphate + H+  (cytosol)
   Genes: WP_045271749.1 or WP_045273052.1

68. Guanosine 3'-diphosphate 5'-triphosphate 3'-diphosphatase (GDPTPDP), EC 3.1.7.2
   Guanosine 3'-diphosphate 5'-triphosphate + H2O -> GTP + Diphosphate  (cytosol)
   Genes: WP_045270460.1

69. Hydroxyethylthiazole kinase (HETZK), EC 2.7.1.50
   4-Methyl-5-(2-hydroxyethyl)-thiazole + ATP -> 4-Methyl-5-(2-phosphoethyl)-thiazole + ADP + H+  (cytosol)
   Genes: WP_045272319.1

70. Thiamine-phosphate diphosphorylase (TMPPP), EC 2.5.1.3
   2-Methyl-4-amino-5-hydroxymethylpyrimidine diphosphate + 4-Methyl-5-(2-phosphoethyl)-thiazole + H+ -> Diphosphate + Thiamin monophosphate  (cytosol)
   Genes: WP_082076732.1

71. Thiamine-phosphate kinase (TMPK), EC 2.7.4.16
   ATP + Thiamin monophosphate -> ADP + Thiamine diphosphate  (cytosol)
   Genes: WP_045273267.1

72. Hydroxymethylpyrimidine kinase (ATP) (HMPK1), EC 2.7.1.49
   4-Amino-5-hydroxymethyl-2-methylpyrimidine + ATP -> 4-Amino-2-methyl-5-phosphomethylpyrimidine + ADP + H+  (cytosol)
   Genes: WP_045273289.1 or WP_082076732.1

73. Phosphomethylpyrimidine kinase (PMPK), EC 2.7.4.7
   4-Amino-2-methyl-5-phosphomethylpyrimidine + ATP -> 2-Methyl-4-amino-5-hydroxymethylpyrimidine diphosphate + ADP  (cytosol)
   Genes: WP_082076732.1

74. Isochorismate synthase (ICHORS), EC 5.4.4.2
   Chorismate <-> Isochorismate  (cytosol)
   Genes: WP_045271098.1

75. Isochorismatase (ICHORT), EC 3.3.2.1
   H2O + Isochorismate -> 2,3-Dihydro-2,3-dihydroxybenzoate + Pyruvate  (cytosol)

76. 2,3-dihydro-2,3-dihydroxybenzoate dehydrogenase (DHBD), EC 1.3.1.28
   2,3-Dihydro-2,3-dihydroxybenzoate + NAD+ <-> 2,3-Dihydroxybenzoate + H+ + NADH  (cytosol)
   Genes: WP_045271603.1 or WP_045271909.1

77. 2,3-dihydroxybenzoate adenylate synthase (DHBS), EC 2.7.7.58
   2,3-Dihydroxybenzoate + ATP + H+ -> (2,3-Dihydroxybenzoyl)adenylate + Diphosphate  (cytosol)
   Genes: WP_045270511.1

78. Enterochelin synthase (ENTCS)
   3 (2,3-Dihydroxybenzoyl)adenylate + 3 L-seryl-AMP -> 6 AMP + Enterochelin + 9 H+  (cytosol)
   Genes: WP_052680355.1

79. Lipoyl(octanoyl) transferase (LIPOCT)
   H+ + Octanoyl-ACP (n-C8:0ACP) -> Acyl carrier protein + Octanoate (protein bound)  (cytosol)
   Genes: WP_045273250.1

80. Lipoate synthase (LIPOS)
   [4Fe-4S] iron-sulfur cluster + 2 S-Adenosyl-L-methionine + H+ + NAD+ + Octanoate (protein bound) -> [2Fe-2S] iron-sulfur cluster + 2 5'-Deoxyadenosine + 2 Fe2+ + Lipoate (protein bound) + 2 L-Methionine + NADH  (cytosol)
   Genes: WP_045273251.1

81. Biotin synthase (BTS5)
   [2Fe-2S] iron-sulfur cluster + S-Adenosyl-L-methionine + Dethiobiotin -> [2Fe-1S] desulfurated iron-sulfur cluster + Biotin + 5'-Deoxyadenosine + H+ + L-Methionine  (cytosol)

82. ISC [2Fe-2S] regeneration (I2FE2SR)
   [2Fe-1S] desulfurated iron-sulfur cluster + IscS with bound sulfur + IscU scaffold protein -> 4 H+ + IscS sulfur acceptor protein + IscU with bound [2Fe-2S] cluster  (cytosol)
   Genes: WP_045271410.1 and WP_045272215.1

83. ISC Cysteine desulfuration (ICYSDS)
   L-Cysteine + IscS sulfur acceptor protein -> L-Alanine + IscS with bound sulfur  (cytosol)
   Genes: WP_045272215.1

84. ISC [2Fe-2S] Synthesis II (I2FE2SS2)
   FADH2 + 2 Fe2+ + 2 IscS with bound sulfur + IscU with bound [2Fe-2S] cluster -> FAD + 6 H+ + 2 IscS sulfur acceptor protein + IscU with two bound [2Fe-2S] clusters  (cytosol)
   Genes: WP_045271410.1 and WP_045272215.1

85. ISC [4Fe-4S] Reduction (I4FE4SR)
   FADH2 + 2 H+ + IscU with two bound [2Fe-2S] clusters -> FAD + IscU with bound [4Fe-4S] cluster  (cytosol)
   Genes: WP_045271410.1 and WP_045272215.1

86. ISC [4Fe-4S] Transfer (I4FE4ST)
   4 H+ + IscU with bound [4Fe-4S] cluster -> [4Fe-4S] iron-sulfur cluster + IscU scaffold protein  (cytosol)
   Genes: WP_045271410.1 and WP_045272215.1

87. ISC [2Fe-2S] Transfer (I2FE2ST)
   4 H+ + IscU with bound [2Fe-2S] cluster -> [2Fe-2S] iron-sulfur cluster + IscU scaffold protein  (cytosol)
   Genes: WP_045271410.1 and WP_045272215.1

88. 5'-deoxyadenosine nuclosidase (5DOAN)
   5'-Deoxyadenosine + H2O -> 5'-deoxyribose + Adenine  (cytosol)

89. Ferrochelatase (FCLT), EC 4.99.1.1
   Fe2+ + Protoporphyrin -> 2 H+ + Protoheme  (cytosol)
   Genes: WP_045270216.1

90. Sirohydrochlorin ferrochelatase (SHCHF), EC 4.99.1.4
   Fe2+ + Sirohydrochlorin -> 3 H+ + Siroheme  (cytosol)
   Genes: WP_045270374.1

91. 3-methyl-2-oxobutanoate hydroxymethyltransferase (MOHMT), EC 2.1.2.11
   3-Methyl-2-oxobutanoate + H2O + 5,10-Methylenetetrahydrofolate -> 2-Dehydropantoate + 5,6,7,8-Tetrahydrofolate  (cytosol)
   Genes: WP_045271653.1

92. 2-dehydropantoate 2-reductase (DPR), EC 1.1.1.169
   2-Dehydropantoate + H+ + NADPH -> NADP+ + (R)-Pantoate  (cytosol)
   Genes: WP_045273738.1

93. NAD diphosphatase (NADDP), EC 3.6.1.9
   H2O + NAD+ -> AMP + 2 H+ + NMN  (cytosol)
   Genes: WP_045270554.1 or WP_045272258.1

94. NAD kinase (NADK), EC 2.7.1.23
   ATP + NAD+ -> ADP + H+ + NADP+  (cytosol)
   Genes: WP_045272379.1

95. NAD synthase (nh3) (NADS1), EC 6.3.1.5
   ATP + Deamino-NAD+ + Ammonium -> AMP + H+ + NAD+ + Diphosphate  (cytosol)
   Genes: WP_045272852.1 or WP_082076501.1

96. Nicotinamidase (NNAM), EC 3.5.1.19
   H2O + Nicotinamide -> Nicotinate + Ammonium  (cytosol)
   Genes: WP_045271370.1 or WP_045273427.1

97. Nicotinic acid mononucleotide pyrophosphorylase (NAMNPP), EC 6.3.4.21
   ATP + H2O + Nicotinate + 5-Phospho-alpha-D-ribose 1-diphosphate -> ADP + Nicotinate D-ribonucleotide + Phosphate + Diphosphate  (cytosol)
   Genes: WP_045272370.1

98. Ribosylnicotinamide kinase (RNMK), EC 2.7.1.22
   ATP + N Ribosylnicotinamide C11H15N2O5 -> ADP + H+ + NMN  (cytosol)
   Genes: WP_045270384.1

99. (L-seryl)adenylate synthase (SERASr)
   ATP + H+ + L-Serine <-> Diphosphate + L-seryl-AMP  (cytosol)
   Genes: WP_045271277.1

100. Coproporphyrinogen oxidase (O2 required) (CPPPGO), EC 1.3.3.3
   Coproporphyrinogen III + 2 H+ + O2 -> 2 CO2 + 2 H2O + Protoporphyrinogen IX  (cytosol)
   Genes: WP_045270495.1

101. Protoporphyrinogen oxidase (aerobic) (PPPGO), EC 1.3.3.4
   1.5 O2 + Protoporphyrinogen IX -> 3 H2O + Protoporphyrin  (cytosol)
   Genes: WP_045271150.1 or WP_045273875.1

102. Glutamate-1-semialdehyde aminotransferase (G1SAT), EC 5.4.3.8
   L-Glutamate 1-semialdehyde <-> 5-Amino-4-oxopentanoate  (cytosol)
   Genes: WP_045271143.1

103. Porphobilinogen synthase (PPBNGS), EC 4.2.1.24
   2 5-Amino-4-oxopentanoate -> H+ + 2 H2O + Porphobilinogen  (cytosol)
   Genes: WP_045271239.1

104. Hydroxymethylbilane synthase (HMBS), EC 4.3.1.8
   H2O + 4 Porphobilinogen -> Hydroxymethylbilane + 4 Ammonium  (cytosol)
   Genes: WP_082076581.1

105. Uroporphyrinogen-III synthase (UPP3S), EC 4.2.1.75
   Hydroxymethylbilane -> H2O + Uroporphyrinogen III  (cytosol)
   Genes: WP_045270373.1 or WP_045271144.1

106. Uroporphyrinogen methyltransferase (UPP3MT), EC 2.1.1.107
   2 S-Adenosyl-L-methionine + Uroporphyrinogen III -> 2 S-Adenosyl-L-homocysteine + Dihydrosirohydrochlorin + H+  (cytosol)
   Genes: WP_045270374.1

107. Sirohydrochlorin dehydrogenase (NAD) (SHCHD2), EC 1.3.1.76
   Dihydrosirohydrochlorin + NAD+ -> H+ + NADH + Sirohydrochlorin  (cytosol)
   Genes: WP_045270374.1

108. SHCHD3
   Dihydrosirohydrochlorin + NAD+ -> H+ + NADH + Sirohydrochlorin 2  (cytosol)
   Genes: WP_045270374.1

109. Uroporphyrinogen decarboxylase (uroporphyrinogen III) (UPPDC1), EC 4.1.1.37
   4 H+ + Uroporphyrinogen III -> 4 CO2 + Coproporphyrinogen III  (cytosol)
   Genes: WP_045271151.1

110. Glutamyl-tRNA reductase (GLUTRR), EC 1.2.1.70
   L-Glutamyl-tRNA(Glu) + H+ + NADPH -> L-Glutamate 1-semialdehyde + NADP+ + TRNA (Glu)  (cytosol)
   Genes: WP_045271152.1

111. Glutamyl-tRNA synthetase (GLUTRS), EC 6.1.1.24
   ATP + L-Glutamate + TRNA (Glu) -> AMP + L-Glutamyl-tRNA(Glu) + Diphosphate  (cytosol)

112. Hypothetical enyme (HYPOE), EC 3.1.3.74
   H2O + Pyridoxamine 5'-phosphate -> Phosphate + Pyridoxamine  (cytosol)
   Genes: WP_045271205.1

113. Pyridoxamine kinase (PYDAMK), EC 2.7.1.35
   ATP + Pyridoxamine -> ADP + H+ + Pyridoxamine 5'-phosphate  (cytosol)
   Genes: WP_045273289.1

Genes: WP_045273057.1, WP_045273441.1, WP_045271134.1, WP_082076713.1, WP_045272021.1, WP_052680116.1, WP_045270902.1, WP_045271652.1, WP_045272217.1, WP_045272156.1, WP_045270495.1, WP_045270866.1, WP_045271603.1, WP_045271909.1, WP_045270511.1, WP_045273782.1, WP_045272654.1, WP_045270271.1, WP_045272723.1, WP_045270864.1, WP_045272722.1, WP_045271016.1, WP_045272462.1, WP_045272346.1, WP_045272506.1, WP_045272018.1, WP_082076694.1, WP_045271307.1, WP_045272387.1, WP_045272486.1, WP_045272508.1, WP_045273738.1, WP_045273857.1, WP_045273008.1, WP_052680355.1, WP_045272319.1, WP_045270216.1, WP_045273834.1, WP_045270250.1, WP_045273480.1, WP_045273802.1, WP_045271143.1, WP_045270460.1, WP_045271152.1, WP_045272185.1, WP_045272721.1, WP_045271749.1, WP_045273052.1, WP_082076581.1, WP_045273289.1, WP_082076732.1, WP_045272724.1, WP_045271205.1, WP_045271410.1, WP_045272215.1, WP_045271098.1, WP_045273250.1, WP_045273251.1, WP_045273854.1, WP_045273465.1, WP_045271653.1, WP_045270554.1, WP_045272258.1, WP_045272379.1, WP_045272852.1, WP_082076501.1, WP_045272370.1, WP_045271370.1, WP_045273427.1, WP_045272216.1, WP_045270278.1, WP_045273486.1, WP_082076539.1, WP_045271651.1, WP_045273844.1, WP_045272732.1, WP_045270786.1, WP_045273352.1, WP_045271239.1, WP_045270965.1, WP_045271150.1, WP_045273875.1, WP_045273263.1, WP_045271254.1, WP_045272218.1, WP_045273315.1, WP_045273801.1, WP_045270865.1, WP_045270867.1, WP_045270384.1, WP_045271277.1, WP_045270374.1, WP_045270279.1, WP_045270276.1, WP_045271968.1, WP_045273267.1, WP_045270373.1, WP_045271144.1, WP_045271151.1